Sphingolipid metabolism - Onychostruthus taczanowskii (white-rumped snowfinch)
KEGG pathway otc00600
Organism: Onychostruthus taczanowskii (white-rumped snowfinch) (Eukaryotes > Animals > Birds > Passeriformes)
The steps and any description are KEGG's general ones. This genome's genes are matched to them by orthology.
Class: Metabolism > Lipid metabolism

[Sphingosine biosynthesis (module M00099, complete in this genome)]
1. Palmitoyl-CoA => 3-Dehydrosphinganine. Palmitoyl-CoA + L-Serine <=> 3-Dehydrosphinganine + CoA + CO2 (R01281, EC 2.3.1.50). Catalysed by serine palmitoyltransferase: SPTLC1 (121333355), SPTLC2 (121335149), SPTLC3 (121346940).
2. 3-Dehydrosphinganine => Sphinganine. Sphinganine + NADP+ <=> 3-Dehydrosphinganine + NADPH + H+ (R02978, EC 1.1.1.102). Catalysed by 3-dehydrosphinganine reductase: KDSR (121348365).
3. Sphinganine => Dihydroceramide. Acyl-CoA + Sphinganine <=> CoA + Dihydroceramide (R06517, EC 2.3.1.291, 2.3.1.297, 2.3.1.298, 2.3.1.299). Catalysed by sphingoid base N-stearoyltransferase: CERS1 (121346963); sphingoid base N-palmitoyltransferase: CERS5 (121333717), CERS6 (121335462); very-long-chain ceramide synthase: CERS2 (121335618), 121345520, 121345830; very-long-chain ceramide synthase / ultra-long-chain ceramide synthase: CERS3 (121343550).
4. Dihydroceramide => N-Acylsphingosine. Dihydroceramide + 2 Ferrocytochrome b5 + Oxygen + 2 H+ <=> N-Acylsphingosine + 2 Ferricytochrome b5 + 2 H2O (R06519, EC 1.14.19.17). Catalysed by sphingolipid 4-desaturase/C4-monooxygenase: DEGS2 (121332031), DEGS1 (121346950).
5. N-Acylsphingosine => Sphingosine. N-Acylsphingosine + H2O <=> Fatty acid + Sphingosine (R01494, EC 3.5.1.23). Catalysed by alkaline ceramidase: ACER2 (121333049), ACER1 (121342352); acid ceramidase: ASAH1 (121335167); neutral ceramidase: 121336133.

[Lactosylceramide biosynthesis (module M00066, complete in this genome)]
1. N-Acylsphingosine => Glucosylceramide. UDP-glucose + N-Acylsphingosine <=> UDP + Glucosylceramide (R01497, EC 2.4.1.80). Catalysed by ceramide glucosyltransferase: UGCG (121333656).
2. Glucosylceramide => Lactosylceramide. Glucosylceramide + UDP-alpha-D-galactose <=> Lactosylceramide + UDP (R03354, EC 2.4.1.274). Catalysed by beta-1,4-galactosyltransferase 6: B4GALT6 (121333184); beta-1,4-galactosyltransferase 5: B4GALT5 (121343067).

[Sphingosine degradation (module M00100, complete in this genome)]
1. Sphingosine => Sphingosine 1-phosphate. Sphingosine + ATP <=> Sphingosine 1-phosphate + ADP (R01926, EC 2.7.1.91). Catalysed by sphingosine kinase: SPHK1 (121338220).
2. Sphingosine 1-phosphate => Ethanolamine phosphate. Sphingosine 1-phosphate <=> Ethanolamine phosphate + Hexadecenal (R06516, EC 4.1.2.27). Catalysed by sphinganine-1-phosphate aldolase: SGPL1 (121348083).

[Sulfoglycolipids biosynthesis, ceramide/1-alkyl-2-acylglycerol => sulfatide/seminolipid (module M00067, complete in this genome)]
1. N-Acylsphingosine => Galactosylceramide. UDP-alpha-D-galactose + N-Acylsphingosine <=> UDP + Galactosylceramide (R01500, EC 2.4.1.47). Catalysed by ceramide galactosyltransferase: UGT8 (121331975), 121341851.
2. Galactosylceramide => Sulfatide. 3'-Phosphoadenylyl sulfate + Galactosylceramide <=> Adenosine 3',5'-bisphosphate + Sulfatide (R04017, EC 2.8.2.11). Catalysed by galactosylceramide sulfotransferase: GAL3ST1 (121344469).
3. New starting compound: 1-Alkyl-2-acylglycerol => Galactosyl-1-alkyl-2-acylglycerol. 1-Alkyl-2-acylglycerol + UDP-alpha-D-galactose <=> Galactosyl-1-alkyl-2-acylglycerol + UDP (R10804, EC 2.4.1.47). Catalysed by ceramide galactosyltransferase: UGT8, 121341851.
4. Galactosyl-1-alkyl-2-acylglycerol => Seminolipid. 3'-Phosphoadenylyl sulfate + Galactosyl-1-alkyl-2-acylglycerol <=> Adenosine 3',5'-bisphosphate + Seminolipid (R10805, EC 2.8.2.11). Catalysed by galactosylceramide sulfotransferase: GAL3ST1.

[Further reactions]
* Dihydroceramide => Sphinganine. Dihydroceramide + H2O <=> Fatty acid + Sphinganine (R06518, EC 3.5.1.23). Catalysed by dihydroceramidase: ACER3 (121340969); acid ceramidase: ASAH1; neutral ceramidase: 121336133.
* Sphinganine => Sphinganine 1-phosphate. ATP + Sphinganine <=> ADP + Sphinganine 1-phosphate (R02976, EC 2.7.1.91). Catalysed by sphingosine kinase: SPHK1.
* Sphinganine 1-phosphate => Ethanolamine phosphate. Sphinganine 1-phosphate <=> Ethanolamine phosphate + Hexadecanal (R02464, EC 4.1.2.27). Catalysed by sphinganine-1-phosphate aldolase: SGPL1.
* Sphinganine 1-phosphate => Sphinganine. Sphinganine 1-phosphate + H2O <=> Sphinganine + Orthophosphate (R06520, EC 3.1.3.4). Catalysed by phospholipid phosphatase: PLPP2 (121342337), PLPP3 (121345010), PLPP1 (121346607); sphingosine-1-phosphate phosphatase 1: SGPP1 (121332582); sphingosine-1-phosphate phosphotase 2: SGPP2 (121341164).
* Phytoceramide => Phytosphingosine. Phytoceramide + H2O <=> Fatty acid + Phytosphingosine (R06528, EC 3.5.1.23). Catalysed by acid ceramidase: ASAH1; neutral ceramidase: 121336133.
* N-Acylsphingosine => Ceramide 1-phosphate. ATP + N-Acylsphingosine <=> ADP + Ceramide 1-phosphate (R01495, EC 2.7.1.138). Catalysed by ceramide kinase: CERK (121336336).
* Ceramide 1-phosphate => N-Acylsphingosine. Ceramide 1-phosphate + H2O <=> N-Acylsphingosine + Orthophosphate (R06522, EC 3.1.3.4). Catalysed by phospholipid phosphatase: PLPP2, PLPP3, PLPP1; sphingosine-1-phosphate phosphatase 1: SGPP1; sphingosine-1-phosphate phosphotase 2: SGPP2.
* Galactosylceramide => N-Acylsphingosine. Galactosylceramide + H2O <=> D-Galactose + N-Acylsphingosine (R03617, EC 3.2.1.46). Catalysed by galactosylceramidase: GALC (121334199).
* Sphingomyelin => N-Acylsphingosine. Sphingomyelin + H2O <=> N-Acylsphingosine + Choline phosphate (R02541, EC 3.1.4.12). Catalysed by sphingomyelin phosphodiesterase: SMPD1 (121334224); sphingomyelin phosphodiesterase 2: SMPD2 (121347969); sphingomyelin phosphodiesterase 3: SMPD3 (121334048); sphingomyelin phosphodiesterase 4: SMPD4 (121344449); ectonucleotide pyrophosphatase/phosphodiesterase family member 7: ENPP7 (121338383).
* N-Acylsphingosine <=> Sphingomyelin. N-Acylsphingosine + Phosphatidylcholine <=> Sphingomyelin + 1,2-Diacyl-sn-glycerol (R08969, EC 2.7.8.27). Catalysed by sphingomyelin synthase / ceramide phosphoethanolamine synthase / phosphatidylethanolamine phospholipase C: SGMS1 (121336092), SGMS2 (121348414).
* N-Acylsphingosine => Ceramide phosphoethanolamine. Phosphatidylethanolamine + N-Acylsphingosine <=> Ceramide phosphoethanolamine + 1,2-Diacyl-sn-glycerol (R13541, EC 2.7.8.48). Catalysed by sphingomyelin synthase / ceramide phosphoethanolamine synthase / phosphatidylethanolamine phospholipase C: SGMS1, SGMS2; ceramide phosphoethanolamine synthase / phosphatidylethanolamine phospholipase C: SAMD8 (121336069).
* Digalactosylceramide => Galactosylceramide. Digalactosylceramide + H2O <=> Galactosylceramide + D-Galactose (R04019, EC 3.2.1.22). Catalysed by alpha-galactosidase: GLA (121331768).
* Sulfatide => Galactosylceramide. Sulfatide + H2O <=> Galactosylceramide + Sulfate (R04856, EC 3.1.6.8). Catalysed by arylsulfatase A: ARSA (121334179).
* Digalactosylceramide => Digalactosylceramide sulfate. 3'-Phosphoadenylyl sulfate + Digalactosylceramide <=> Adenosine 3',5'-bisphosphate + Digalactosylceramide sulfate (R05105, EC 2.8.2.11). Catalysed by galactosylceramide sulfotransferase: GAL3ST1.
* Sphingosine => N-Acylsphingosine. Acyl-CoA + Sphingosine <=> CoA + N-Acylsphingosine (R01496, EC 2.3.1.291, 2.3.1.297, 2.3.1.298, 2.3.1.299). Catalysed by sphingoid base N-stearoyltransferase: CERS1; sphingoid base N-palmitoyltransferase: CERS5, CERS6; very-long-chain ceramide synthase: CERS2, 121345520, 121345830; very-long-chain ceramide synthase / ultra-long-chain ceramide synthase: CERS3.
* Sphingosine => Psychosine. UDP-alpha-D-galactose + Sphingosine <=> UDP + Psychosine (R01928, EC 2.4.1.47). Catalysed by ceramide galactosyltransferase: UGT8, 121341851.
* Psychosine => Sphingosine. Psychosine + H2O <=> D-Galactose + Sphingosine (R13179, EC 3.2.1.46). Catalysed by galactosylceramidase: GALC.
* Glucosylceramide => N-Acylsphingosine. Glucosylceramide + H2O <=> D-Glucose + N-Acylsphingosine (R01498, EC 3.2.1.45). Catalysed by glucosylceramidase: GBA1 (121332121); non-lysosomal glucosylceramidase: GBA2 (121337360).
* Lactosylceramide => Glucosylceramide. Lactosylceramide + H2O <=> Glucosylceramide + D-Galactose (R03355, EC 3.2.1.23). Catalysed by beta-galactosidase: GLB1 (121337601).
* Lactosylceramide => Lactosylceramide sulfate. 3'-Phosphoadenylyl sulfate + Lactosylceramide <=> Adenosine 3',5'-bisphosphate + Lactosylceramide sulfate (R12960, EC 2.8.2.11). Catalysed by galactosylceramide sulfotransferase: GAL3ST1.
* Lactosylceramide sulfate => Lactosylceramide. Lactosylceramide sulfate + H2O <=> Lactosylceramide + Sulfate (R12961, EC 3.1.6.8). Catalysed by arylsulfatase A: ARSA.
* Lactosylceramide sulfate => Gangliotriaosylceramide-II3 sulfate. UDP-N-acetyl-D-galactosamine + Lactosylceramide sulfate <=> UDP + Gangliotriaosylceramide-II3 sulfate (R12962, EC 2.4.1.92). Catalysed by (N-Acetylneuraminyl)-galactosylglucosylceramide N-acetylgalactosaminyltransferase: B4GALNT1 (121334272).
* Gangliotriaosylceramide-II3 sulfate => Lactosylceramide sulfate. Gangliotriaosylceramide-II3 sulfate + H2O <=> Lactosylceramide sulfate + N-Acetyl-D-galactosamine (R12963, EC 3.2.1.52). Catalysed by hexosaminidase: HEXA (121343620), HEXB (121347920).
* Sphingosine 1-phosphate => Sphingosine. Sphingosine 1-phosphate + H2O <=> Sphingosine + Orthophosphate (R06521, EC 3.1.3.4). Catalysed by phospholipid phosphatase: PLPP2, PLPP3, PLPP1; sphingosine-1-phosphate phosphatase 1: SGPP1; sphingosine-1-phosphate phosphotase 2: SGPP2.
* GM4 => Galactosylceramide. Galactosylceramide + N-Acetylneuraminate <=> GM4 + H2O (R04018, EC 3.2.1.18). Catalysed by sialidase-2/3/4: NEU3 (121333618), NEU2 (121341118), NEU4 (121342189).
* Globoside => alpha-D-Galactosyl-(1->4)-beta-D-galactosyl-(1->4)-beta-D-glucosyl-(1<->1)-ceramide. alpha-D-Galactosyl-(1->4)-beta-D-galactosyl-(1->4)-beta-D-glucosyl-(1<->1)-ceramide + N-Acetyl-D-galactosamine <=> Globoside + H2O (R04184, EC 3.2.1.52). Catalysed by hexosaminidase: HEXA, HEXB.
* alpha-D-Galactosyl-(1->4)-beta-D-galactosyl-(1->4)-beta-D-glucosyl-(1<->1)-ceramide => Lactosylceramide. alpha-D-Galactosyl-(1->4)-beta-D-galactosyl-(1->4)-beta-D-glucosyl-(1<->1)-ceramide + H2O <=> D-Galactose + Lactosylceramide (R03618, EC 3.2.1.22). Catalysed by alpha-galactosidase: GLA.
* D-Galactosyl-N-acetyl-D-galactosaminyl-(N-acetylneuraminyl)-D-galactosyl-D-glucosylceramide => N-Acetyl-D-galactosaminyl-(N-acetylneuraminyl)-D-galactosyl-D-glucosylceramide. D-Galactosyl-N-acetyl-D-galactosaminyl-(N-acetylneuraminyl)-D-galactosyl-D-glucosylceramide + H2O <=> N-Acetyl-D-galactosaminyl-(N-acetylneuraminyl)-D-galactosyl-D-glucosylceramide + D-Galactose (R04633, EC 3.2.1.23). Catalysed by beta-galactosidase: GLB1.
* N-Acetyl-D-galactosaminyl-(N-acetylneuraminyl)-D-galactosyl-D-glucosylceramide => GM3. N-Acetyl-D-galactosaminyl-(N-acetylneuraminyl)-D-galactosyl-D-glucosylceramide + H2O <=> GM3 + N-Acetyl-D-galactosamine (R04586, EC 3.2.1.52). Catalysed by hexosaminidase: HEXA, HEXB.
* GM3 => Lactosylceramide. Lactosylceramide + N-Acetylneuraminate <=> GM3 + H2O (R03491, EC 3.2.1.18). Catalysed by sialidase-2/3/4: NEU3, NEU2, NEU4.
* GA1 => GA2. GA1 + H2O <=> GA2 + D-Galactose (R05112, EC 3.2.1.23). Catalysed by beta-galactosidase: GLB1.
* GA2 => Lactosylceramide. GA2 + H2O <=> Lactosylceramide + N-Acetyl-D-galactosamine (R03492, EC 3.2.1.52). Catalysed by hexosaminidase: HEXA, HEXB.
* D-Glucosylsphingosine => Sphingosine. D-Glucosylsphingosine + H2O <=> D-Glucose + Sphingosine (R13178, EC 3.2.1.45). Catalysed by glucosylceramidase: GBA1; non-lysosomal glucosylceramidase: GBA2.

[Other genes on the map]
* 121348080: prosaposin-like isoform X1 [K12382]
* PSAP (121348082): prosaposin isoform X1 [K12382]
* GM2A (121332502): ganglioside GM2 activator [K12383]

[Modules complete in this genome]
* Lactosylceramide biosynthesis (M00066)
* Sphingosine biosynthesis (M00099)
* Sphingosine degradation (M00100)
* Sulfoglycolipids biosynthesis, ceramide/1-alkyl-2-acylglycerol => sulfatide/seminolipid (M00067)
* Ceramide biosynthesis (M00094)
